Organism: Secale cereale
Source: MapMan bin assignment (PLAZA 5.0)

Genes assigned to this bin (4):
GWHGASIY033031, GWHGASIY035865, GWHGASIY035873, GWHGASIY035875

MapMan bin: RNA biosynthesis > RNA polymerase II-dependent transcription > transcription co-activation > TFIId complex > component HAF/TAF1
Identifier: 15.3.4.2.2
Parent bin: RNA biosynthesis > RNA polymerase II-dependent transcription > transcription co-activation > TFIId complex
